Lipoprotein biosynthesis (N-acyl transfer) in Neisseria weaveri

Class: Protein modification. Proteins placed by automatic annotation (unreviewed entries).

Member: apolipoprotein N-acyltransferase (EC 2.3.1.269). Genes: lnt (NCTC12742_00906, A0A448VM65)
  N-terminal S-1,2-diacyl-sn-glyceryl-L-cysteinyl-[lipoprotein] + a glycerophospholipid = N-acyl-S-1,2-diacyl-sn-glyceryl-L-cysteinyl-[lipoprotein] + a 2-acyl-sn-glycero-3-phospholipid + H(+) [RHEA:48228]
